A KEGG organism pathway
Organism: Phocoenobacter atlanticus (Prokaryotes > Bacteria > other Gammaproteobacteria > Phocoenobacter)
The steps and any description are KEGG's general ones. This genome's genes are matched to them by orthology.

Interactions and regulation (reference wiring, genes placed by orthology)
  KGI96_02860 [sapA] binds KGI96_02865 [sapB].
  KGI96_02875 [sapD] binds KGI96_02865 [sapB].
  KGI96_07105 [sapF] binds KGI96_02870 [sapC].
  KGI96_03150 [cpxR] induces expression of KGI96_01450 [amiABC]/KGI96_08480 [amiABC] and KGI96_09125 [dsbA].
  KGI96_05510 [acrA] binds KGI96_05505 [acrB].
  lpxA activates KDO2-lipid A.

Genes
  KGI96_02860: ABC transporter substrate-binding protein [K19226]
  KGI96_02865: ABC transporter permease subunit [K19227]
  KGI96_02870: ABC transporter permease subunit [K19228]
  KGI96_02875: ATP-binding cassette domain-containing protein [K19229]
  KGI96_07105: ATP-binding cassette domain-containing protein [K19230]
  KGI96_03150: winged helix-turn-helix domain-containing protein [K07662]
  KGI96_01450: N-acetylmuramoyl-L-alanine amidase [K01448; EC 3.5.1.28]
  KGI96_08480: N-acetylmuramoyl-L-alanine amidase [K01448; EC 3.5.1.28]
  KGI96_09125: DsbA family protein [K03673; EC 1.8.4.15]
  KGI96_05510: efflux RND transporter periplasmic adaptor subunit [K03585]
  KGI96_05505: efflux RND transporter permease subunit [K18138]
  lpxA (KGI96_05185): acyl-ACP--UDP-N-acetylglucosamine O-acyltransferase [K00677; EC 2.3.1.129]

This pathway is Cationic antimicrobial peptide (CAMP) resistance - Phocoenobacter atlanticus.
KEGG pathway patl01503
Class: Human Diseases > Drug resistance: antimicrobial

Cationic antimicrobial peptides (CAMPs) play an important role in host defense against microbial infection and are key components of the innate immune response. These are found among all classes of life ranging from prokaryotes to humans. In addition to the natural peptides, thousands of synthetic variants have been produced. CAMPs weaken the integrity of the bacterial inner and outer membranes and subsequently kill bacterial cells. On the other hand, bacteria have developed a number of mechanisms against CAMPs. These resistance mechanisms include decreased affinity to CAMPs by substitution of anionic cell surface constituents with cationic molecules; biosynthesis and crosslinking of cell envelope components; external trapping mechanisms that bind or neutralize the CAMPs by direct secretion of proteins, or the release of CAMPs binding molecules from the host cell surface; membrane efflux pumps; and production of peptidases.
